Phosphatidylethanolamine biosynthesis in Mycobacterium palustre

Class: Phospholipid metabolism. Proteins placed by automatic annotation (unreviewed entries).

Sub-pathway: phosphatidylethanolamine from CDP-diacylglycerol
Step 2 of 2: phosphatidylserine decarboxylase (EC 4.1.1.65). Genes: psd (AWC19_03565, A0A1X1ZTH7)
  a 1,2-diacyl-sn-glycero-3-phospho-L-serine + H(+) = a 1,2-diacyl-sn-glycero-3-phosphoethanolamine + CO2 [RHEA:20828]
